Organism: Alicyclobacillus hesperidum. Proteins placed by automatic annotation (unreviewed entries).

Sub-pathway: FAD from FMN
Step 1 of 1: FAD synthase (EC 2.7.7.2); riboflavin kinase (EC 2.7.1.26). Genes: SAMN04489725_10495 (A0A1H2SJA0)
  FMN + ATP + H(+) = FAD + diphosphate [RHEA:17237]
  riboflavin + ATP = FMN + ADP + H(+) [RHEA:14357]

Pathway: FAD biosynthesis (cofactor biosynthesis) in Alicyclobacillus hesperidum.
